Cationic antimicrobial peptide (CAMP) resistance - Shewanella halotolerans
KEGG pathway shao01503
Organism: Shewanella halotolerans (Prokaryotes > Bacteria > other Gammaproteobacteria > Shewanella)
Derived from the reference map by orthology, which does not show that the pathway is active here.
Only part of this genome's gene assignments is listed here.
Class: Human Diseases > Drug resistance: antimicrobial

Cationic antimicrobial peptides (CAMPs) play an important role in host defense against microbial infection and are key components of the innate immune response. These are found among all classes of life ranging from prokaryotes to humans. In addition to the natural peptides, thousands of synthetic variants have been produced. CAMPs weaken the integrity of the bacterial inner and outer membranes and subsequently kill bacterial cells. On the other hand, bacteria have developed a number of mechanisms against CAMPs. These resistance mechanisms include decreased affinity to CAMPs by substitution of anionic cell surface constituents with cationic molecules; biosynthesis and crosslinking of cell envelope components; external trapping mechanisms that bind or neutralize the CAMPs by direct secretion of proteins, or the release of CAMPs binding molecules from the host cell surface; membrane efflux pumps; and production of peptidases.

## Interactions and regulation (reference wiring, genes placed by orthology)
C18G peptide activates K0H81_06220 [phoQ]/K0H81_07935 [phoQ].
K0H81_06220 [phoQ]/K0H81_07935 [phoQ] activates K0H81_06225 [phoP]/K0H81_07940 [phoP].
Polymyxin B (INN)/Colistin (INN) activates K0H81_16055 [parS].
K0H81_18730 [cpxA] activates K0H81_18725 [cpxR].
K0H81_18725 [cpxR] induces expression of K0H81_02940 [amiABC], K0H81_01355 [dsbA]/K0H81_07785 [dsbA] and K0H81_05185 [PPIA].
K0H81_07130 [sapF] binds K0H81_07140 [sapC].
K0H81_00150 [acrA] binds K0H81_10490 [acrB].
The complex of K0H81_00150 [acrA] + K0H81_10490 [acrB] binds tolC/K0H81_02140 [tolC].
lpxA activates KDO2-lipid A.

## Genes
lpxA (K0H81_06510): acyl-ACP--UDP-N-acetylglucosamine O-acyltransferase [K00677; EC 2.3.1.129]
K0H81_02940: N-acetylmuramoyl-L-alanine amidase [K01448; EC 3.5.1.28]
K0H81_00150: efflux RND transporter periplasmic adaptor subunit [K03585]
K0H81_01355: thiol:disulfide interchange protein DsbA/DsbL [K03673; EC 1.8.4.15]
K0H81_07785: thiol:disulfide interchange protein DsbA/DsbL [K03673; EC 1.8.4.15]
K0H81_09505: phosphoethanolamine--lipid A transferase [K03760; EC 2.7.8.43]
K0H81_05185: peptidyl-prolyl cis-trans isomerase [K03767; EC 5.2.1.8]
K0H81_06220: GHKL domain-containing protein [K07637; EC 2.7.13.3]
K0H81_07935: sensor histidine kinase [K07637; EC 2.7.13.3]
K0H81_18730: HAMP domain-containing protein [K07640; EC 2.7.13.3]
K0H81_06225: response regulator transcription factor [K07660]
K0H81_07940: response regulator [K07660]
K0H81_18725: response regulator [K07662]
K0H81_02140: outer membrane protein [K12340]
tolC (K0H81_02810): outer membrane channel protein TolC [K12340]
K0H81_16055: two-component sensor histidine kinase [K18072; EC 2.7.13.3]
K0H81_10490: efflux RND transporter permease subunit [K18138]
K0H81_07140: ABC transporter permease subunit [K19228]
K0H81_07135: ATP-binding cassette domain-containing protein [K19229]
K0H81_07130: ATP-binding cassette domain-containing protein [K19230]
